MapMan bin: Protein translocation > nucleus > nucleocytoplasmic transport > nuclear pore complex (NPC) > outer ring > scaffold nucleoporin (NUP160)
Species: Oryza sativa Kitaake
Database: MapMan bin assignment (PLAZA 5.0)
Identifier: 23.5.1.1.1.1
Parent bin: Protein translocation > nucleus > nucleocytoplasmic transport > nuclear pore complex (NPC) > outer ring

Genes assigned to this bin (2):
- OsKitaake02g034800
- OsKitaake02g035050
